# alpha-Linolenic acid metabolism - Allomeiothermus silvanus
KEGG pathway msv00592
Organism: Allomeiothermus silvanus (Prokaryotes > Bacteria > Deinococcota > Allomeiothermus)
Projected from a reference pathway through KEGG orthologs, so not all of it need apply to this organism.
Class: Metabolism > Lipid metabolism

Reactions
  3-Oxo-OPC8-CoA => OPC6-CoA. OPC6-CoA + Acetyl-CoA <=> CoA + 3-Oxo-OPC8-CoA (R07891, EC 2.3.1.16). Catalysed by acetyl-CoA acyltransferase: Mesil_1803.
  3-Oxo-OPC6-CoA => OPC4-CoA. OPC4-CoA + Acetyl-CoA <=> CoA + 3-Oxo-OPC6-CoA (R07895, EC 2.3.1.16). Catalysed by acetyl-CoA acyltransferase: Mesil_1803.
  3-Oxo-OPC4-CoA => (+)-7-Isojasmonic acid CoA. (+)-7-Isojasmonic acid CoA + Acetyl-CoA <=> CoA + 3-Oxo-OPC4-CoA (R07899, EC 2.3.1.16). Catalysed by acetyl-CoA acyltransferase: Mesil_1803.

Compounds on the reference map, across all species
Phosphatidylcholine; (9S,13S,15Z)-12-Oxophyto-10,15-dienoate; (9Z,15Z)-(13S)-12,13-Epoxyoctadeca-9,11,15-trienoic acid; (9S,13S,15Z)-12-Oxo-10,11-dihydrophyto-15-enoate; 13(S)-HPOT; (9Z,12Z,15Z)-Octadecatrienoic acid; (-)-Jasmonic acid; 3-Hexenol; Methyl jasmonate; Stearidonic acid; Traumatic acid; Traumatin; 3-Hexenal; 12-Oxo-9(Z)-dodecenoic acid; 13(S)-HOT; (+)-7-Isojasmonic acid; (+)-7-Isomethyljasmonate; Etherolenic acid; Colnelenic acid; 9(S)-HPOT; 9-Oxononanoic acid; 3,6-Nonadienal; 9,10-EOT; 10-OPDA; 9(S)-HOT; OPC8-CoA; trans-2-Enoyl-OPC8-CoA; 3-Oxo-OPC8-CoA; OPC6-CoA; trans-2-Enoyl-OPC6-CoA; 3-Oxo-OPC6-CoA; OPC4-CoA; trans-2-Enoyl-OPC4-CoA; 3-Oxo-OPC4-CoA; (+)-7-Isojasmonic acid CoA; 2(R)-HPOT; 2(R)-HOT; Heptadecatrienal; Norlinolenic acid; Volicitin; 17-Hydroxylinolenic acid; (3Z)-Hex-3-en-1-yl acetate; 9-Hydroxy-12-oxo-10(E),15(Z)-octadecadienoic acid; 9-Hydroxy-12-oxo-15(Z)-octadecenoic acid
